One subsystem of Photobacterium_phosphoreum_S22_bc18_testmultiplegenomes (TheMEMOLab/SalmonMicrobialGenomeAtlas_SMGA), a genome-scale metabolic model of Photobacterium phosphoreum: 24 reactions and 20 genes.
The model file names no subsystems; reactions are grouped by the subsystem or pathway that their identifiers have in BiGG, VMH, KEGG or MetaCyc, so a group may be only a fragment of its pathway.

- 2 5-Amino-4-oxopentanoate → 2 H2O + H+ + Porphobilinogen in the cytosol. 5 aminolevulinate hydro lyase adding 5 aminolevulinate and cyclizing porphobilinogen forming (EC 4.2.1.24), encoded by Photobacterium_phosphoreum_S22_bc18__testmultiplegenomes.RAST.CDS.3302 or Photobacterium_phosphoreum_S22_bc18__testmultiplegenomes.RAST.CDS.2663 or Photobacterium_phosphoreum_S22_bc18__testmultiplegenomes.RAST.CDS.3297.
- H2O + 4 Porphobilinogen → 4 Ammonium + Hydroxymethylbilane in the cytosol. porphobilinogen 4 2 carboxyethyl 3 carboxymethylpyrrol 2 ylmethyltransferase hydrolysing (EC 2.5.1.61, 4.3.1.8), encoded by Photobacterium_phosphoreum_S22_bc18__testmultiplegenomes.RAST.CDS.2671.
- Hydroxymethylbilane ⇌ H2O + Uroporphyrinogen III in the cytosol. Hydroxymethylbilane hydro lyasecyclizing (EC 4.2.1.75), encoded by Photobacterium_phosphoreum_S22_bc18__testmultiplegenomes.RAST.CDS.2670.
- 4 H+ + Uroporphyrinogen III → 4 CO2 + Coproporphyrinogen III in the cytosol. Uroporphyrinogen III carboxy lyase (EC 4.1.1.37), encoded by Photobacterium_phosphoreum_S22_bc18__testmultiplegenomes.RAST.CDS.2753.
- 2 H+ + O2 + Coproporphyrinogen III → 2 H2O + 2 CO2 + Protoporphyrinogen IX in the cytosol. Coproporphyrinogen oxygen oxidoreductasedecarboxylating (EC 1.3.3.3), encoded by Photobacterium_phosphoreum_S22_bc18__testmultiplegenomes.RAST.CDS.2640.
- 2 S-Adenosyl-L-methionine + Coproporphyrinogen III → 2 CO2 + 2 L-Methionine + Protoporphyrinogen IX + 2 5'-Deoxyadenosine in the cytosol. coproporphyrinogen III S adenosyl L methionine oxidoreductasedecarboxylating (EC 1.3.98.3, 1.3.99.22), encoded by Photobacterium_phosphoreum_S22_bc18__testmultiplegenomes.RAST.CDS.2699.
- ATP + Cob(I)alamin → Inorganic triphosphate + Adenosylcobalamin in the cytosol. ATP cobIalamin Co beta adenosyltransferase (EC 2.5.1.17), encoded by Photobacterium_phosphoreum_S22_bc18__testmultiplegenomes.RAST.CDS.2591 or Photobacterium_phosphoreum_S22_bc18__testmultiplegenomes.RAST.CDS.1620.
- 5-Amino-4-oxopentanoate ⇌ L-Glutamate 1-semialdehyde in the cytosol. S 4 Amino 5 oxopentanoate 4 5 aminomutase (EC 5.4.3.8), encoded by Photobacterium_phosphoreum_S22_bc18__testmultiplegenomes.RAST.CDS.3031.
- 2 H+ + Siroheme ⇌ Fe2+ + Sirohydrochlorin in the cytosol. S Adenosyl L methionine uroporphyrin III C methyltransferase (EC 4.99.1.4), encoded by Photobacterium_phosphoreum_S22_bc18__testmultiplegenomes.RAST.CDS.2894 or Photobacterium_phosphoreum_S22_bc18__testmultiplegenomes.RAST.CDS.3752.
- Fe2+ + Protoporphyrin ⇌ 2 H+ + Protoheme in the cytosol. protoheme ferro lyase protoporphyrin forming (EC 4.99.1.1), encoded by Photobacterium_phosphoreum_S22_bc18__testmultiplegenomes.RAST.CDS.419.
- H2O + Protoheme + Farnesyl diphosphate → H+ + Diphosphate + Heme O in the cytosol. protoheme IX farnesyltransferase (EC 2.5.1.-), encoded by Photobacterium_phosphoreum_S22_bc18__testmultiplegenomes.RAST.CDS.2471 or Photobacterium_phosphoreum_S22_bc18__testmultiplegenomes.RAST.CDS.3532.
- NAD+ + Dihydrosirohydrochlorin ⇌ 2 H+ + NADH + Sirohydrochlorin in the cytosol. S Adenosyl L methionine uroporphyrin III C methyltransferase (EC 1.3.1.76), encoded by Photobacterium_phosphoreum_S22_bc18__testmultiplegenomes.RAST.CDS.3752 or Photobacterium_phosphoreum_S22_bc18__testmultiplegenomes.RAST.CDS.2894.
- Nicotinate D-ribonucleotide + 5,6-Dimethylbenzimidazole → H+ + Nicotinate + N1-(5-Phospho-alpha-D-ribosyl)-5,6-dimethylbenzimidazole in the cytosol. Nicotinate nucleotide dimethylbenzimidazole phospho D ribosyltransferase (EC 2.4.2.21), encoded by unknown gene.
- H2O + N1-(5-Phospho-alpha-D-ribosyl)-5,6-dimethylbenzimidazole → Phosphate + N1-(alpha-D-ribosyl)-5,6-dimethylbenzimidazole in the cytosol. R04594 (EC 3.1.3.73), encoded by unknown gene.
- N1-(alpha-D-ribosyl)-5,6-dimethylbenzimidazole + Adenosine-GDP-cobinamide → H+ + GMP + Adenosylcobalamin in the cytosol. R05223 (EC 2.7.8.26), encoded by unknown gene.
- 4 H+ + Uroporphyrinogen I(8-) → 4 CO2 + Coproporphyrinogen I in the cytosol. Uroporphyrinogen I carboxy lyase (EC 4.1.1.37), encoded by Photobacterium_phosphoreum_S22_bc18__testmultiplegenomes.RAST.CDS.2753.
- ATP + H+ + Cob(I)yrinate a,c diamide → Inorganic triphosphate + Adenosyl cobyrinate diamide in the cytosol. ATP cobIyrinic acid a c diamide Cobeta adenosyltransferase (EC 2.5.1.17), encoded by Photobacterium_phosphoreum_S22_bc18__testmultiplegenomes.RAST.CDS.2591 or Photobacterium_phosphoreum_S22_bc18__testmultiplegenomes.RAST.CDS.1620.
- 4 ATP + 4 H2O + 4 L-Glutamine + Adenosyl cobyrinate diamide → 4 H+ + 4 ADP + 4 Phosphate + 4 L-Glutamate + Adenosyl-cobyric acid in the cytosol. R05225 (EC 6.3.5.10), encoded by Photobacterium_phosphoreum_S22_bc18__testmultiplegenomes.RAST.CDS.3921.
- ATP + Adenosyl-cobyric acid + D-1-Aminopropan-2-ol O-phosphate → H+ + ADP + Phosphate + Adenosyl cobinamide phosphate in the cytosol. adenosylcobyric acid R 1 aminopropan 2 yl phosphate ligase (EC 6.3.1.10), encoded by Photobacterium_phosphoreum_S22_bc18__testmultiplegenomes.RAST.CDS.3038 or Photobacterium_phosphoreum_S22_bc18__testmultiplegenomes.RAST.CDS.3039.
- GTP + Adenosyl cobinamide phosphate → H+ + Diphosphate + Adenosine-GDP-cobinamide in the cytosol. R05222 (EC 2.7.7.62), encoded by unknown gene.
- ATP + Adenosyl-cobyric acid + 1-Aminopropan-2-ol → H+ + ADP + Phosphate + Adenosyl cobinamide in the cytosol. adenosylcobyric acid R 1 aminopropan 2 ol ligase ADP forming (EC 6.3.1.10), encoded by Photobacterium_phosphoreum_S22_bc18__testmultiplegenomes.RAST.CDS.3038 or Photobacterium_phosphoreum_S22_bc18__testmultiplegenomes.RAST.CDS.3039.
- ATP + Adenosyl cobinamide → H+ + ADP + Adenosyl cobinamide phosphate in the cytosol. R05221 (EC 2.7.1.156), encoded by Photobacterium_phosphoreum_S22_bc18__testmultiplegenomes.RAST.CDS.635.
- GTP + Adenosyl cobinamide → H+ + GDP + Adenosyl cobinamide phosphate in the cytosol. R06558 (EC 2.7.1.156), encoded by Photobacterium_phosphoreum_S22_bc18__testmultiplegenomes.RAST.CDS.635.
- ATP + H+ + Cobinamide → Inorganic triphosphate + Adenosyl cobinamide in the cytosol. ATP cobinamide Cobeta adenosyltransferase (EC 2.5.1.17), encoded by Photobacterium_phosphoreum_S22_bc18__testmultiplegenomes.RAST.CDS.2591 or Photobacterium_phosphoreum_S22_bc18__testmultiplegenomes.RAST.CDS.1620.

Genes: Photobacterium_phosphoreum_S22_bc18__testmultiplegenomes.RAST.CDS.3302, Photobacterium_phosphoreum_S22_bc18__testmultiplegenomes.RAST.CDS.2663, Photobacterium_phosphoreum_S22_bc18__testmultiplegenomes.RAST.CDS.3297, Photobacterium_phosphoreum_S22_bc18__testmultiplegenomes.RAST.CDS.2671, Photobacterium_phosphoreum_S22_bc18__testmultiplegenomes.RAST.CDS.419, Photobacterium_phosphoreum_S22_bc18__testmultiplegenomes.RAST.CDS.2591, Photobacterium_phosphoreum_S22_bc18__testmultiplegenomes.RAST.CDS.1620, Photobacterium_phosphoreum_S22_bc18__testmultiplegenomes.RAST.CDS.3031, Photobacterium_phosphoreum_S22_bc18__testmultiplegenomes.RAST.CDS.2894, Photobacterium_phosphoreum_S22_bc18__testmultiplegenomes.RAST.CDS.3752, Photobacterium_phosphoreum_S22_bc18__testmultiplegenomes.RAST.CDS.2670, Photobacterium_phosphoreum_S22_bc18__testmultiplegenomes.RAST.CDS.2753, Photobacterium_phosphoreum_S22_bc18__testmultiplegenomes.RAST.CDS.2640, Photobacterium_phosphoreum_S22_bc18__testmultiplegenomes.RAST.CDS.635, Photobacterium_phosphoreum_S22_bc18__testmultiplegenomes.RAST.CDS.3921, Photobacterium_phosphoreum_S22_bc18__testmultiplegenomes.RAST.CDS.3038, Photobacterium_phosphoreum_S22_bc18__testmultiplegenomes.RAST.CDS.3039, Photobacterium_phosphoreum_S22_bc18__testmultiplegenomes.RAST.CDS.2699, Photobacterium_phosphoreum_S22_bc18__testmultiplegenomes.RAST.CDS.2471, Photobacterium_phosphoreum_S22_bc18__testmultiplegenomes.RAST.CDS.3532

Subsystem: Porphyrin and chlorophyll metabolism